Pathway: ABC transporters - Edaphobacter sp. 12200R-103
KEGG pathway eda02010
Organism: Edaphobacter sp. 12200R-103 (Prokaryotes > Bacteria > Acidobacteriota > Edaphobacter)
Derived from the reference map by orthology, which does not show that the pathway is active here.
Class: Environmental Information Processing > Membrane transport

[Interactions and regulation (reference wiring, genes placed by orthology)]
Orthophosphate is linked to the complex of pstB + pstA + pstC + pstS (relation type not given).
Molybdate is linked to the complex of GWR55_05775 [modC] + modB + modA (relation type not given).
Lipoprotein is linked to the complex of GWR55_03780 [lolD] + GWR55_03790 [lolC_E_F] (relation type not given).
Lipopolysaccharide is linked to the complex of lptB + lptF (relation type not given).
Heme is linked to the complex of GWR55_01315 [ccmB] + ccsA (relation type not given).
Betaine/Choline/L-Proline is linked to the complex of GWR55_01470 [opuA] + GWR55_01475 [opuBD] + GWR55_01480 [opuC] (relation type not given).
Phospholipid is linked to the complex of GWR55_08020 [mlaF] + GWR55_08015 [mlaE] + GWR55_09465 [mlaD] (relation type not given).
AI-2/D-Ribose/D-Xylose is linked to GWR55_01170 [rbsB] group (GWR55_01170 [rbsB], GWR55_10120 [rbsB], GWR55_12465 [rbsB], GWR55_16305 [rbsB]) (relation type not given).
Biotin is linked to GWR55_04600 [bioY] (relation type not given).
D-Rhamnose is linked to the complex of GWR55_15935 [rhaT] + GWR55_15930 [rhaP] + GWR55_15925 [rhaS] (relation type not given).
Biotin is linked to GWR55_04600 [bioY] (relation type not given).

[Genes]
modA (GWR55_05765): molybdate ABC transporter substrate-binding protein [K02020]
modB (GWR55_05770): molybdate ABC transporter permease subunit [K02018]
GWR55_05775: ATP-binding cassette domain-containing protein [K02017; EC 7.3.2.5]
GWR55_01480: ABC transporter substrate-binding protein [K05845]
GWR55_01475: ABC transporter permease [K05846]
GWR55_01470: ATP-binding cassette domain-containing protein [K05847; EC 7.6.2.9]
GWR55_09465: MCE family protein [K02067]
GWR55_08015: ABC transporter permease [K02066]
GWR55_08020: ATP-binding cassette domain-containing protein [K02065]
GWR55_01170: substrate-binding domain-containing protein [K10439]
GWR55_10120: sugar ABC transporter substrate-binding protein [K10439]
GWR55_12465: sugar ABC transporter substrate-binding protein [K10439]
GWR55_16305: sugar ABC transporter substrate-binding protein [K10439]
GWR55_15925: substrate-binding domain-containing protein [K10559]
GWR55_15930: ABC transporter permease [K10560]
GWR55_15935: sugar ABC transporter ATP-binding protein [K10562; EC 7.5.2.-]
pstS (GWR55_03605): phosphate ABC transporter substrate-binding protein PstS [K02040]
pstC (GWR55_03610): phosphate ABC transporter permease subunit PstC [K02037]
pstA (GWR55_03615): phosphate ABC transporter permease PstA [K02038]
pstB (GWR55_03620): phosphate ABC transporter ATP-binding protein [K02036; EC 7.3.2.1]
GWR55_04600: biotin transporter BioY [K03523]
GWR55_03790: ABC transporter permease [K09808]
GWR55_03780: ABC transporter ATP-binding protein [K09810; EC 7.6.2.-]
ccsA (GWR55_01310): cytochrome c biogenesis protein CcsA [K02195]
GWR55_01315: ABC transporter permease [K02194]
lptF (GWR55_02710): LPS export ABC transporter permease LptF [K07091, K11720]
lptB (GWR55_01895): LPS export ABC transporter ATP-binding protein [K06861; EC 7.5.2.5]
GWR55_01915: ABC transporter ATP-binding protein [K11085; EC 7.5.2.6]
GWR55_02695: ABC transporter ATP-binding protein [K18889]
GWR55_04230: ABC transporter ATP-binding protein [K18890]
